Cell wall biosynthesis in Enterococcus gilvus ATCC BAA 350
Subsystem of AGORA2 Enterococcus gilvus ATCC BAA 350, a genome-scale metabolic model of Enterococcus gilvus ATCC BAA 350, version 2.01. It holds 66 reactions and 28 genes.

1. CDP-glycerol polyglycerophosphate glycerophosphotransferase (CDPGLYCGPT)
   N-Acetyl-beta-D-mannosaminyl-1,4-N-acetyl-D- glucosaminyldiphosphoundecaprenol + 45 CDPglycerol <-> 45 CMP + 45 proton + Prenol-45n teichoic acid  (cytosol)
   Genes: unknown gene and UKC_RS09880

2. D-alanine-polyphosphoribitol ligase (ALAPGPL)
   45 D-alanine + 45 ATP + Prenol-45n teichoic acid -> 45 AMP + 45 Water + 45 Diphosphate + Prenol-45n teichoic acid-alanine substituted  (cytosol)
   Genes: UKC_RS07980 and UKC_RS07970 and UKC_RS07975 and UKC_RS07965

3. Teichoic acid D-alanine substituted export (TECAAE)
   Peptidoglycan polymer (n-1 subunits) + Prenol-45n teichoic acid-alanine substituted <-> glycerol teichoic acid (n=45), linked, D-ala substituted + Undecaprenyl phosphate  (cytosol)
   Genes: UKC_RS09820 and (UKC_RS09825 or UKC_RS08000)

4. UDP-N-acetylglucosamine:undecaprenylphosphate N-acetylglucosamine -1-phosphate transferase (ACGAMT), EC 2.7.8.33
   UDP-N-acetyl-alpha-D-glucosamine(2-) + Undecaprenyl phosphate -> UMP + Undecaprenyl diphospho N-acetyl-glucosamine  (cytosol)
   Genes: UKC_RS09770

5. Minor teichoic acid synthesis (n=30) (TECA4S)
   Water + 30 UDP-N-acetyl-D-galactosamine(2-) + 30 UDPglucose <-> minor teichoic acid (acetylgalactosamine glucose phosphate, n=30) + 30 UDP + 30 UMP  (cytosol)

6. phospho-N-acetylmuramoyl-pentapeptide-transferase (gamma-glutamate) (PAPPT2), EC 2.7.8.13
   UDP-N-acetylmuramoyl-L-alanyl-gamma-D-glutamyl-L-lysyl-D-alanyl-D-alanine + Undecaprenyl phosphate -> Undecaprenyl-diphospho-N-acetylmuramoyl-L-alanyl-gamma-D-glutamyl-L-lysyl-D-alanyl-D-alanine + UMP  (cytosol)
   Genes: UKC_RS09645

7. UDP-N-acetylglucosamine-N-acetylmuramyl-(pentapeptide)pyrophosphoryl-undecaprenol N-acetylglucosamine transferase (UAGPT2), EC 2.4.1.227
   Undecaprenyl-diphospho-N-acetylmuramoyl-L-alanyl-gamma-D-glutamyl-L-lysyl-D-alanyl-D-alanine + UDP-N-acetyl-alpha-D-glucosamine(2-) -> proton + Undecaprenyl-diphospho-N-acetylmuramoyl-(N-acetylglucosamine)-L-alanyl-gamma-D-glutamyl-L-lysyl-D-alanyl-D-alanine + UDP  (cytosol)
   Genes: UKC_RS09655

8. glutamine synthetase (uaaGgla) (GLNSP2), EC 6.3.1.2
   ATP + Ammonium + Undecaprenyl-diphospho-N-acetylmuramoyl-(N-acetylglucosamine)-L-alanyl-gamma-D-glutamyl-L-lysyl-D-alanyl-D-alanine -> ADP + proton + hydrogenphosphate + Undecaprenyl-diphospho-N-acetylmuramoyl-(N-acetylglucosamine)-L-alanyl-D-isoglutaminyl-L-lysyl-D-alanyl-D-alanine  (cytosol)
   Genes: UKC_RS14535

9. phospho-N-acetylmuramoyl-pentapeptide-transferase (meso-2,6-diaminopimelate) (PAPPT3), EC 2.7.8.13
   Undecaprenyl phosphate + UDP-N-acetylmuramoyl-L-alanyl-D-glutamyl-meso-2,6-diaminopimeloyl-D-alanyl-D-alanine -> Undecaprenyl-diphospho-N-acetylmuramoyl-L-alanyl-D-glutamyl-meso-2,6-diaminopimeloyl-D-alanyl-D-alanine + UMP  (cytosol)
   Genes: UKC_RS09645

10. UDP-N-acetylglucosamine-N-acetylmuramyl-(pentapeptide)pyrophosphoryl-undecaprenol N-acetylglucosamine transferase (UAGPT3), EC 2.4.1.227
   UDP-N-acetyl-alpha-D-glucosamine(2-) + Undecaprenyl-diphospho-N-acetylmuramoyl-L-alanyl-D-glutamyl-meso-2,6-diaminopimeloyl-D-alanyl-D-alanine -> proton + Undecaprenyl-diphospho-N-acetylmuramoyl-(N-acetylglucosamine)-L-ala-D-glu-meso-2,6-diaminopimeloyl-D-ala-D-ala + UDP  (cytosol)
   Genes: UKC_RS09655

11. glutamine synthetase (uaagmda) (GLNSP3), EC 6.3.1.2
   ATP + Ammonium + Undecaprenyl-diphospho-N-acetylmuramoyl-(N-acetylglucosamine)-L-ala-D-glu-meso-2,6-diaminopimeloyl-D-ala-D-ala -> ADP + proton + hydrogenphosphate + Undecaprenyl-diphospho-N-acetylmuramoyl-(N-acetylglucosamine)-L-alanyl-D-glutaminyl-meso-2,6-diaminopimeloyl-D-alanyl-D-alanine  (cytosol)
   Genes: UKC_RS14535

12. Peptidoglycan subunit synthesis (PEPGLY)
   Peptidoglycan polymer (n-1 subunits) + proton + Undecaprenyl-diphospho-N-acetylmuramoyl-(N-acetylglucosamine)-L-ala-D-glu-meso-2,6-diaminopimeloyl-D-ala-D-ala -> Peptidoglycan polymer (n subunits) + Carbon dioxide + Undecaprenyl diphosphate  (cytosol)
   Genes: UKC_RS06730 or UKC_RS02975 or UKC_RS16330 or UKC_RS12680

13. undecaprenyl-diphosphatase (UDCPDP), EC 3.6.1.27
   Water + Undecaprenyl diphosphate -> proton + hydrogenphosphate + Undecaprenyl phosphate  (cytosol)
   Genes: UKC_RS12250

14. Teichoic acid glucose substituted export (TECAGE)
   Peptidoglycan polymer (n-1 subunits) + Prenol-45n teichoic acid-glucose substituted <-> glycerol teichoic acid (n=45), linked, glucose substituted + Undecaprenyl phosphate  (cytosol)
   Genes: UKC_RS09820 and (UKC_RS09825 or UKC_RS08000)

15. Teichoic acid unsubstituted export (TECAUE)
   Peptidoglycan polymer (n-1 subunits) + Prenol-45n teichoic acid <-> glycerol teichoic acid (n=45), linked, unsubstituted + Undecaprenyl phosphate  (cytosol)
   Genes: UKC_RS09820 and (UKC_RS09825 or UKC_RS08000)

16. Polyglycerol-phosphate alpha-glucosyltransferase (PGPGT)
   Prenol-45n teichoic acid + 45 UDPglucose <-> 45 proton + Prenol-45n teichoic acid-glucose substituted + 45 UDP  (cytosol)
   Genes: UKC_RS01530

17. glucosamine-1-phosphate N-acetyltransferase (G1PACT), EC 2.3.1.157
   Acetyl-CoA + D-Glucosamine 1-phosphate -> N-Acetyl-D-glucosamine 1-phosphate + Coenzyme A + proton  (cytosol)
   Genes: UKC_RS19175 and UKC_RS19175

18. glutamine synthetase (uaaAgld) (GLNSP1), EC 6.3.1.2
   ATP + Ammonium + Undecaprenyl-diphospho-N-acetylmuramoyl-(N-acetylglucosamine)-L-alanyl-D-glutamyl-L-lysyl-D-alanyl-D-alanine -> ADP + proton + hydrogenphosphate + Undecaprenyl-diphospho-N-acetylmuramoyl-(N-acetylglucosamine)-L-alanyl-D-glutaminyl-L-lysyl-D-alanyl-D-alanine  (cytosol)
   Genes: UKC_RS14535

19. Hexadecanoyl(palmitoyl)-glycerol-3-phosphate O-acyltransferase (HDG3PACT)
   Glycerol 3-phosphate + fa6coa,Iso-C16:0 CoA Isohexadecanoyl-CoA <-> 1-hexadecanoyl-sn-glycerol 3-phosphate + Coenzyme A  (cytosol)
   Genes: UKC_RS13310 and UKC_RS18835

20. phosphoglucosamine mutase (PGAMT), EC 5.4.2.10
   D-Glucosamine 1-phosphate <-> D-Glucosamine 6-phosphate  (cytosol)
   Genes: UKC_RS11715

21. Stearoyl-glycerol-3-phosphate O-acyltransferase (SGAT)
   Glycerol 3-phosphate + Stearoyl-CoA (n-C18:0CoA) -> 1-octadecanoyl-sn-glycerol 3-phosphate + Coenzyme A  (cytosol)
   Genes: UKC_RS18835 and UKC_RS13310

22. Tetradecanoyl-CoA(myristoyl)-glycerol-3-phosphate O-acyltransferase (TDG3PACT)
   Glycerol 3-phosphate + Tetradecanoyl-CoA (n-C14:0CoA) <-> 1-tetradecanoyl-sn-glycerol 3-phosphate + Coenzyme A  (cytosol)
   Genes: UKC_RS13310 and UKC_RS18835

23. DTDP-4-Dehydrorhamnose 3, 5-Epimerase (TDPDRE), EC 5.1.3.13
   dTDP-4-dehydro-6-deoxy-alpha-D-glucose(2-) -> dTDP-4-dehydro-6-deoxy-L-mannose(2-)  (cytosol)
   Genes: UKC_RS09790

24. myristoyl-lipoteichoic acid synthesis (n=24), linked, unsubstituted (TECA1S140), EC 2.7.8.12
   24 CDPglycerol + Diglucosyl-1,2 dimyristoylglycerol <-> 24 CMP + 24 proton + Myristoyllipoteichoic acid (n=24), linked, unsubstituted  (cytosol)
   Genes: UKC_RS09880

25. Myristoyl-lipoteichoic acid synthesis n=24 linked glucose substituted (TECA2S140)
   Myristoyllipoteichoic acid (n=24), linked, unsubstituted + 24 UDPglucose <-> 24 proton + Myristoyllipoteichoic acid (n=24), linked, glucose substituted + 24 UDP  (cytosol)
   Genes: UKC_RS01530

26. Myristoyl-lipoteichoic acid synthesis n=24 unlinked D-alanine substituted (TECA3S140)
   24 D-alanine + 24 ATP + Myristoyllipoteichoic acid (n=24), linked, unsubstituted -> 24 AMP + 24 Water + Myristoyllipoteichoic acid (n=24), linked, D-alanine substituted + 24 Diphosphate  (cytosol)
   Genes: UKC_RS07980

27. myristoyl-lipoteichoic acid synthesis (n=24), linked, N-acetylglucosamine substituted (TECA5S140), EC 2.7.8.-
   Myristoyllipoteichoic acid (n=24), linked, unsubstituted + 24 UDP-N-acetyl-alpha-D-glucosamine(2-) <-> 24 proton + Myristoyllipoteichoic acid (n=24), linked, N-acetyl-D-glucosamine + 24 UDP  (cytosol)
   Genes: UKC_RS09770

28. palmitoyl-lipoteichoic acid synthesis (n=24), linked, unsubstituted (TECA1S160), EC 2.7.8.12
   24 CDPglycerol + Diglucosyl-1,2 dipalmitoylglycerol <-> 24 CMP + 24 proton + Palmitoyllipoteichoic acid (n=24), linked, unsubstituted  (cytosol)
   Genes: UKC_RS09880

29. Palmitoyl-lipoteichoic acid synthesis n=24 linked glucose substituted (TECA2S160)
   Palmitoyllipoteichoic acid (n=24), linked, unsubstituted + 24 UDPglucose <-> 24 proton + Palmitoyllipoteichoic acid (n=24), linked, glucose substituted + 24 UDP  (cytosol)
   Genes: UKC_RS01530

30. Palmitoyl-lipoteichoic acid synthesis n=24 unlinked D-alanine substituted (TECA3S160)
   24 D-alanine + 24 ATP + Palmitoyllipoteichoic acid (n=24), linked, unsubstituted -> 24 AMP + 24 Water + Palmitoyllipoteichoic acid (n=24), linked, D-alanine substituted + 24 Diphosphate  (cytosol)
   Genes: UKC_RS07980

31. palmitoyl-lipoteichoic acid synthesis (n=24), linked, N-acetylglucosamine substituted (TECA5S160), EC 2.7.8.-
   Palmitoyllipoteichoic acid (n=24), linked, unsubstituted + 24 UDP-N-acetyl-alpha-D-glucosamine(2-) <-> 24 proton + Palmitoyllipoteichoic acid (n=24), linked, N-acetyl-D-glucosamine + 24 UDP  (cytosol)
   Genes: UKC_RS09770

32. stearoyl-lipoteichoic acid synthesis (n=24), linked, unsubstituted (TECA1S180), EC 2.7.8.12
   24 CDPglycerol + Diglucosyl-1,2 distearoylglycerol <-> 24 CMP + 24 proton + Stearoyllipoteichoic acid (n=24), linked, unsubstituted  (cytosol)
   Genes: UKC_RS09880

33. Stearoyl-lipoteichoic acsd synthesis n=24 linked glucose substituted (TECA2S180)
   Stearoyllipoteichoic acid (n=24), linked, unsubstituted + 24 UDPglucose <-> 24 proton + Stearoyllipoteichoic acid (n=24), linked, glucose substituted + 24 UDP  (cytosol)
   Genes: UKC_RS01530

34. Stearoyl-lipoteichoic acid synthesis n=24 unlinked D-alanine substituted (TECA3S180)
   24 D-alanine + 24 ATP + Stearoyllipoteichoic acid (n=24), linked, unsubstituted -> 24 AMP + 24 Water + 24 Diphosphate + Stearoyllipoteichoic acid (n=24), linked, D-alanine substituted  (cytosol)
   Genes: UKC_RS07980

35. stearoyl-lipoteichoic acid synthesis (n=24), linked, N-acetylglucosamine substituted (TECA5S180), EC 2.7.8.-
   Stearoyllipoteichoic acid (n=24), linked, unsubstituted + 24 UDP-N-acetyl-alpha-D-glucosamine(2-) <-> 24 proton + Stearoyllipoteichoic acid (n=24), linked, N-acetyl-D-glucosamine + 24 UDP  (cytosol)
   Genes: UKC_RS09770

36. anteisopentadecanoyl-lipoteichoic acid synthesis (n=24), linked, unsubstituted (TECA1SAI15), EC 2.7.8.12
   24 CDPglycerol + Diglucosyl-1,2 dianteisopentadecanoylglycerol <-> Anteisopentadecanoyllipoteichoic acid (n=24), linked, unsubstituted + 24 CMP + 24 proton  (cytosol)
   Genes: UKC_RS09880

37. Anteisopentadecanoyl-lipoteichoic acid synthesis n=24 linked glucose substituted (TECA2SAI15)
   Anteisopentadecanoyllipoteichoic acid (n=24), linked, unsubstituted + 24 UDPglucose <-> Anteisopentadecanoyllipoteichoic acid (n=24), linked, glucose substituted + 24 proton + 24 UDP  (cytosol)
   Genes: UKC_RS01530

38. Anteisopentadecanoyl-lipoteichoic acid synthesis n=24 unlinked D-alanine substituted (TECA3SAI15)
   Anteisopentadecanoyllipoteichoic acid (n=24), linked, unsubstituted + 24 D-alanine + 24 ATP -> Anteisopentadecanoyllipoteichoic acid (n=24), linked, D-alanine substituted + 24 AMP + 24 Water + 24 Diphosphate  (cytosol)
   Genes: UKC_RS07980

39. anteisopentadecanoyl-lipoteichoic acid synthesis (n=24), linked, N-acetylglucosamine substituted (TECA5SAI15), EC 2.7.8.-
   Anteisopentadecanoyllipoteichoic acid (n=24), linked, unsubstituted + 24 UDP-N-acetyl-alpha-D-glucosamine(2-) <-> Anteisopentadecanoyllipoteichoic acid (n=24), linked, N-acetyl-D-glucosamine + 24 proton + 24 UDP  (cytosol)
   Genes: UKC_RS09770

40. anteisoheptadecanoyl-lipoteichoic acid synthesis (n=24), linked, unsubstituted (TECA1SAI17), EC 2.7.8.12
   24 CDPglycerol + Diglucosyl-1,2 dianteisoheptadecanoylglycerol <-> Anteisoheptadecanoyllipoteichoic acid (n=24), linked, unsubstituted + 24 CMP + 24 proton  (cytosol)
   Genes: UKC_RS09880

41. Anteisoheptadecanoyl-lipoteichoic acid synthesis n=24 linked glucose substituted (TECA2SAI17)
   Anteisoheptadecanoyllipoteichoic acid (n=24), linked, unsubstituted + 24 UDPglucose <-> Anteisoheptadecanoyllipoteichoic acid (n=24), linked, glucose substituted + 24 proton + 24 UDP  (cytosol)
   Genes: UKC_RS01530

42. Anteisoheptadecanoyl-lipoteichoic acid synthesis n=24 unlinked D-alanine substituted (TECA3SAI17)
   Anteisoheptadecanoyllipoteichoic acid (n=24), linked, unsubstituted + 24 D-alanine + 24 ATP -> Anteisoheptadecanoyllipoteichoic acid (n=24), linked, D-alanine substituted + 24 AMP + 24 Water + 24 Diphosphate  (cytosol)
   Genes: UKC_RS07980

43. anteisoheptadecanoyl-lipoteichoic acid synthesis (n=24), linked, N-acetylglucosamine substituted (TECA5SAI17), EC 2.7.8.-
   Anteisoheptadecanoyllipoteichoic acid (n=24), linked, unsubstituted + 24 UDP-N-acetyl-alpha-D-glucosamine(2-) <-> Anteisoheptadecanoyllipoteichoic acid (n=24), linked, N-acetyl-D-glucosamine + 24 proton + 24 UDP  (cytosol)
   Genes: UKC_RS09770

44. isotetradecanoyl-lipoteichoic acid synthesis (n=24), linked, unsubstituted (TECA1SI14), EC 2.7.8.12
   24 CDPglycerol + Diglucosyl-1,2 diisotetradecanoylglycerol <-> 24 CMP + 24 proton + Isotetradecanoyllipoteichoic acid (n=24), linked, unsubstituted  (cytosol)
   Genes: UKC_RS09880

45. Isotetradecanoyl-lipoteichoic acid synthesis n=24 linked glucose substituted (TECA2SI14)
   Isotetradecanoyllipoteichoic acid (n=24), linked, unsubstituted + 24 UDPglucose <-> 24 proton + Isotetradecanoyllipoteichoic acid (n=24), linked, glucose substituted + 24 UDP  (cytosol)
   Genes: UKC_RS01530

46. Isotetradecanoyl-lipoteichoic acid synthesis n=24 unlinked D-alanine substituted (TECA3SI14)
   24 D-alanine + 24 ATP + Isotetradecanoyllipoteichoic acid (n=24), linked, unsubstituted -> 24 AMP + 24 Water + Isotetradecanoyllipoteichoic acid (n=24), linked, D-alanine substituted + 24 Diphosphate  (cytosol)
   Genes: UKC_RS07980

47. isotetradecanoyl-lipoteichoic acid synthesis (n=24), linked, N-acetylglucosamine substituted (TECA5SI14), EC 2.7.8.-
   Isotetradecanoyllipoteichoic acid (n=24), linked, unsubstituted + 24 UDP-N-acetyl-alpha-D-glucosamine(2-) <-> 24 proton + Isotetradecanoyllipoteichoic acid (n=24), linked, N-acetyl-D-glucosamine + 24 UDP  (cytosol)
   Genes: UKC_RS09770

48. isopentadecanoyl-lipoteichoic acid synthesis (n=24), linked, unsubstituted (TECA1SI15), EC 2.7.8.12
   24 CDPglycerol + Diglucosyl-1,2 diisopentadecanoylglycerol <-> 24 CMP + 24 proton + Isopentadecanoyllipoteichoic acid (n=24), linked, unsubstituted  (cytosol)
   Genes: UKC_RS09880

49. Isopentadecanoyl-lipoteichoic acid synthesis n=24 linked glucose substituted (TECA2SI15)
   Isopentadecanoyllipoteichoic acid (n=24), linked, unsubstituted + 24 UDPglucose <-> 24 proton + Isopentadecanoyllipoteichoic acid (n=24), linked, glucose substituted + 24 UDP  (cytosol)
   Genes: UKC_RS01530

50. Isopentadecanoyl-lipoteichoic acid synthesis n=24 unlinked D-alanine substituted (TECA3SI15)
   24 D-alanine + 24 ATP + Isopentadecanoyllipoteichoic acid (n=24), linked, unsubstituted -> 24 AMP + 24 Water + Isopentadecanoyllipoteichoic acid (n=24), linked, D-alanine substituted + 24 Diphosphate  (cytosol)
   Genes: UKC_RS07980

51. isopentadecanoyl-lipoteichoic acid synthesis (n=24), linked, N-acetylglucosamine substituted (TECA5SI15), EC 2.7.8.-
   Isopentadecanoyllipoteichoic acid (n=24), linked, unsubstituted + 24 UDP-N-acetyl-alpha-D-glucosamine(2-) <-> 24 proton + Isopentadecanoyllipoteichoic acid (n=24), linked, N-acetyl-D-glucosamine + 24 UDP  (cytosol)
   Genes: UKC_RS09770

52. isohexadecanoyl-lipoteichoic acid synthesis (n=24), linked, unsubstituted (TECA1SI16), EC 2.7.8.12
   24 CDPglycerol + Diglucosyl-1,2 diisohexadecanoylglycerol <-> 24 CMP + 24 proton + Isohexadecanoyllipoteichoic acid (n=24), linked, unsubstituted  (cytosol)
   Genes: UKC_RS09880

53. Isohexadecanoyl-lipoteichoic acid synthesis n=24 linked glucose substituted (TECA2SI16)
   Isohexadecanoyllipoteichoic acid (n=24), linked, unsubstituted + 24 UDPglucose <-> 24 proton + Isohexadecanoyllipoteichoic acid (n=24), linked, glucose substituted + 24 UDP  (cytosol)
   Genes: UKC_RS01530

54. Isohexadecanoyl-lipoteichoic acid synthesis n=24 unlinked D-alanine substituted (TECA3SI16)
   24 D-alanine + 24 ATP + Isohexadecanoyllipoteichoic acid (n=24), linked, unsubstituted -> 24 AMP + 24 Water + Isohexadecanoyllipoteichoic acid (n=24), linked, D-alanine substituted + 24 Diphosphate  (cytosol)
   Genes: UKC_RS07980

55. isohexadecanoyl-lipoteichoic acid synthesis (n=24), linked, N-acetylglucosamine substituted (TECA5SI16), EC 2.7.8.-
   Isohexadecanoyllipoteichoic acid (n=24), linked, unsubstituted + 24 UDP-N-acetyl-alpha-D-glucosamine(2-) <-> 24 proton + Isohexadecanoyllipoteichoic acid (n=24), linked, N-acetyl-D-glucosamine + 24 UDP  (cytosol)
   Genes: UKC_RS09770

56. isoheptadecanoyl-lipoteichoic acid synthesis (n=24), linked, unsubstituted (TECA1SI17), EC 2.7.8.12
   24 CDPglycerol + Diglucosyl-1,2 diisoheptadecanoylglycerol <-> 24 CMP + 24 proton + Isoheptadecanoyllipoteichoic acid (n=24), linked, unsubstituted  (cytosol)
   Genes: UKC_RS09880

57. Isoheptadecanoyl-lipoteichoic acid synthesis n=24 linked glucose substituted (TECA2SI17)
   Isoheptadecanoyllipoteichoic acid (n=24), linked, unsubstituted + 24 UDPglucose <-> 24 proton + Isoheptadecanoyllipoteichoic acid (n=24), linked, glucose substituted + 24 UDP  (cytosol)
   Genes: UKC_RS01530

58. Isoheptadecanoyl-lipoteichoic acid synthesis n=24 unlinked D-alanine substituted (TECA3SI17)
   24 D-alanine + 24 ATP + Isoheptadecanoyllipoteichoic acid (n=24), linked, unsubstituted -> 24 AMP + 24 Water + Isoheptadecanoyllipoteichoic acid (n=24), linked, D-alanine substituted + 24 Diphosphate  (cytosol)
   Genes: UKC_RS07980

59. isoheptadecanoyl-lipoteichoic acid synthesis (n=24), linked, N-acetylglucosamine substituted (TECA5SI17), EC 2.7.8.-
   Isoheptadecanoyllipoteichoic acid (n=24), linked, unsubstituted + 24 UDP-N-acetyl-alpha-D-glucosamine(2-) <-> 24 proton + Isoheptadecanoyllipoteichoic acid (n=24), linked, N-acetyl-D-glucosamine + 24 UDP  (cytosol)
   Genes: UKC_RS09770

60. UDP-N-acetylenolpyruvoylglucosamine reductase (UAPGR), EC 1.1.1.158
   proton + Nicotinamide adenine dinucleotide phosphate - reduced + UDP-N-acetyl-3-O-(1-carboxyvinyl)-D-glucosamine -> Nicotinamide adenine dinucleotide phosphate + UDP-N-acetylmuramate  (cytosol)
   Genes: UKC_RS15120

61. UDP-N-acetylmuramoyl-L-alanine synthetase (UAMAS), EC 6.3.2.8
   L-alanine + ATP + UDP-N-acetylmuramate -> ADP + proton + hydrogenphosphate + UDP-N-acetylmuramoyl-L-alanine  (cytosol)
   Genes: UKC_RS11900

62. UDP-N-acetylmuramoyl-L-alanyl-D-glutamate synthetase (UAMAGS), EC 6.3.2.9
   ATP + D-Glutamate + UDP-N-acetylmuramoyl-L-alanine -> ADP + proton + hydrogenphosphate + UDP-N-acetylmuramoyl-L-alanyl-D-glutamate  (cytosol)
   Genes: UKC_RS09650

63. UDP-N-acetylmuramoyl-L-alanyl-D-glutamyl-meso-2,6-diaminopimelate synthetase (UAAGDS), EC 6.3.2.13
   meso-2,6-Diaminoheptanedioate + ATP + UDP-N-acetylmuramoyl-L-alanyl-D-glutamate -> ADP + proton + hydrogenphosphate + UDP-N-acetylmuramoyl-L-alanyl-D-gamma-glutamyl-meso-2,6-diaminopimelate  (cytosol)

64. UDP-N-acetylmuramoyl-L-alanyl-D-glutamyl-meso-2,6-diaminopimeloyl-D-alanyl-D-alanine synthetase (UGMDDS), EC 6.3.2.15
   D-Alanyl-D-alanine + ATP + UDP-N-acetylmuramoyl-L-alanyl-D-gamma-glutamyl-meso-2,6-diaminopimelate -> ADP + proton + hydrogenphosphate + UDP-N-acetylmuramoyl-L-alanyl-D-glutamyl-meso-2,6-diaminopimeloyl-D-alanyl-D-alanine  (cytosol)

65. Undecaprenyl diphosphate synthase (UDCPDPS), EC 2.5.1.31
   Farnesyl diphosphate + 8 Isopentenyl diphosphate -> 8 Diphosphate + Undecaprenyl diphosphate  (cytosol)
   Genes: UKC_RS10375

66. URFGTT, EC 2.1.1.-
   2-Octaprenyl-6-methoxy-1,4-benzoquinone + S-Adenosyl-L-methionine -> 2-Octaprenyl-3-methyl-6-methoxy-1,4-benzoquinone + S-Adenosyl-L-homocysteine + proton  (cytosol)
   Genes: UKC_RS02450

Genes: UKC_RS09770, UKC_RS07980, UKC_RS07970, UKC_RS07975, UKC_RS07965, UKC_RS09880, UKC_RS19175, UKC_RS14535, UKC_RS13310, UKC_RS18835, UKC_RS09645, UKC_RS06730, UKC_RS02975, UKC_RS16330, UKC_RS12680, UKC_RS11715, UKC_RS01530, UKC_RS09790, UKC_RS09820, UKC_RS09825, UKC_RS08000, UKC_RS09655, UKC_RS09650, UKC_RS11900, UKC_RS15120, UKC_RS12250, UKC_RS10375, UKC_RS02450